Organism: Lotus japonicus
Source: MapMan bin assignment (PLAZA 5.0)

Genes assigned to this bin (1):
- Lj3g0015338

MapMan bin: External stimuli response > virus > tobamovirus multiplication > replication host factor (TOM2B)
Identifier: 26.11.2.3
Parent bin: External stimuli response > virus > tobamovirus multiplication
